Organism: Mus musculus (translated from human by orthology)

Regulation collected from pathway and interaction resources:
- Marchf1 (E3 ubiquitin-protein ligase MARCHF1) inhibits [this gene product] [BioGRID, SIGNOR; PMID 18389477, 23264739, 19117940]
- Signalling regulators without a cited paper, each inhibits [this gene product]: Cd28, Cd80, Cd86, Gnai1, Gnai2, Gnai3, Gnao1, Gnaz, Gnb1, Gng2, Pou2f1, Rgs1 [Wang]
- Signalling regulators without a cited paper, each activates [this gene product]: Ptpn6, Tlr1 [Wang]
- Pou2f1 represses transcription of [this gene product] [DoRothEA-A, ExTRI, HTRI, HTRIdb, NTNU.Curated, RegNetwork, TRED, DoRothEA confidence A; PMID 10437913, 11533238, 15105429, 16827100, 19280058]
- Rfx1 (MHC class II regulatory factor RFX1) induces transcription of [this gene product] [ExTRI, NTNU.Curated, TRRUST, DoRothEA confidence D; PMID 11889043, 19280058, 2467188]
- Rfx5 (DNA-binding protein Rfx5) induces transcription of [this gene product] [DoRothEA-A, ENCODE-distal, ENCODE-proximal, GOA, HOCOMOCO, IntAct, KEGG, SIGNOR, TRRUST, DoRothEA confidence A; PMID 10586057, 11258423, 7744245]
- Yy1 (Transcriptional repressor protein YY1) represses transcription of [this gene product] [ENCODE-distal, ExTRI, GEREDB, NTNU.Curated, TRRUST, DoRothEA confidence D; PMID 11533238, 19252299, 23041127]
- Ilf3 (Interleukin enhancer-binding factor 3) represses transcription of [this gene product] [TRRUST; PMID 10079079, 7651394]
- Creb1 (Cyclic AMP-responsive element-binding protein 1) induces transcription of [this gene product] [ExTRI, KEGG, NTNU.Curated, RegNetwork, TRED, DoRothEA confidence A; PMID 16730065]
- Hdac1 (Histone deacetylase 1) represses transcription of [this gene product] [TRRUST; PMID 11533238]
- Nfx1 (Transcriptional repressor NF-X1) represses transcription of [this gene product] [ExTRI, SIGNOR; PMID 7964459]
- Rfxank (DNA-binding protein RFXANK) induces transcription of [this gene product] [TRRUST; PMID 11258423]
- Rfxap (Regulatory factor X-associated protein) induces transcription of [this gene product] [TRRUST; PMID 11258423]
- Transcription factors without a cited paper, each regulates transcription of [this gene product]: Fos [PAZAR, RegNetwork, TRED, DoRothEA confidence A]; Nfya [HOCOMOCO, JASPAR, KEGG, DoRothEA confidence C]; Nfyc [HOCOMOCO, KEGG, DoRothEA confidence C]
- Binding partners, no direction known: Cd74 [HINT, HPRD, Macrophage, SPIKE; PMID 16242130, 21115828, 22084083, 22820093, 27827392, 33961781, 37142807, 38687785, 7477400, 2391366]; H2-DMa [HINT, HPRD, InnateDB, Macrophage; PMID 21131964, 23260142, 11070170, 8574855, 9371817, 14966190]; H2-DMb1 [BioGRID, HINT, HPRD, Macrophage, SPIKE; PMID 12932352, 23260142, 33961781, 10716924, 7648393, 8574855, 8920889, 9371817, 14966190, 16189514]; H2-DMb2 [BioGRID, HINT, HPRD, Macrophage, SPIKE; PMID 12932352, 23260142, 33961781, 10716924, 7648393, 8574855, 8920889, 9371817, 14966190, 16189514]; H2-Eb1 [DIP, HINT, HPRD, IntAct, Lit-BM-17, Macrophage, SPIKE, Wang; PMID 7477400, 8145819, 10049939, 10841792, 11060013, 11080454, 11163233, 11432818, 11864610, 11877480, 12051920, 12244309, 12467569, 12952957, 12962633, 14962388, 15331779, 15489166, 15821740, 16079912, 16829512, 17166841, 17220897, 17334368, 17351628, 19303388, 20417641, 21081917, 21115828, 21297580, 21900604, 22084083, 22431638, 22820093, 23260142, 23976922, 24108701, 24190431, 25002586, 25015819, 26437244, 27827392, 27895642, 28467828, 28801345, 29317506, 29853344, 29884618, 31619516, 32668259, 33863750, 33961781, 34410304, 35027402, 37142807, 37471227, 38321013, 38687785, 8152483, 8316295, 8570625, 9351812, 9354468, 9782128, 26186194, 16189514]; Mbp [HINT, HPRD, SPIKE; PMID 11080454, 11163233, 15821740, 16079912, 9782128, 16713569]

Target: H2-Ea
Identifier: A0A494B9M4